UMP biosynthesis via de novo pathway in Mycobacterium celatum

Class: Pyrimidine metabolism. Proteins placed by automatic annotation (unreviewed entries).

Sub-pathway: (S)-dihydroorotate from bicarbonate
Step 1 of 3: carbamoyl-phosphate synthase (glutamine-hydrolyzing) (EC 6.3.5.5); glutaminase (EC 3.5.1.2). Genes: carA (AWB95_07445, A0A1X1RT13)
  hydrogencarbonate + L-glutamine + 2 ATP + H2O = carbamoyl phosphate + L-glutamate + 2 ADP + phosphate + 2 H(+) [RHEA:18633]
  L-glutamine + H2O = L-glutamate + NH4(+) [RHEA:15889]
Step 1 of 3: carbamoyl-phosphate synthase (glutamine-hydrolyzing) (EC 6.3.5.5); carbamoyl-phosphate synthase (ammonia) (EC 6.3.4.16). Genes: carB (AWB95_07440, A0A1X1RT88)
  hydrogencarbonate + L-glutamine + 2 ATP + H2O = carbamoyl phosphate + L-glutamate + 2 ADP + phosphate + 2 H(+) [RHEA:18633]
  hydrogencarbonate + NH4(+) + 2 ATP = carbamoyl phosphate + 2 ADP + phosphate + 2 H(+) [RHEA:18029]
Step 2 of 3: aspartate carbamoyltransferase (EC 2.1.3.2). Genes: pyrB (AWB95_07460, A0A1X1RT00)
  carbamoyl phosphate + L-aspartate = N-carbamoyl-L-aspartate + phosphate + H(+) [RHEA:20013]
Step 3 of 3: dihydroorotase (EC 3.5.2.3). Genes: pyrC (AWB95_07455, A0A1X1RTE6)
  (S)-dihydroorotate + H2O = N-carbamoyl-L-aspartate + H(+) [RHEA:24296]

Sub-pathway: orotate from (S)-dihydroorotate (quinone route)
Step 1 of 1: dihydroorotate dehydrogenase (quinone) (EC 1.3.5.2). Genes: pyrD (AWB95_11950, A0A1X1RQK1)
  (S)-dihydroorotate + a quinone = orotate + a quinol [RHEA:30187]

Sub-pathway: UMP from orotate
Step 1 of 2: orotate phosphoribosyltransferase (EC 2.4.2.10). Genes: pyrE (AWB95_18240, A0A1X1RLV5)
  orotidine 5'-phosphate + diphosphate = orotate + 5-phospho-alpha-D-ribose 1-diphosphate [RHEA:10380]
Step 2 of 2: orotidine-5'-phosphate decarboxylase (EC 4.1.1.23). Genes: pyrF (AWB95_07435, A0A1X1RT21)
  orotidine 5'-phosphate + H(+) = UMP + CO2 [RHEA:11596]
